Organism: Sorghum bicolor
Source: MapMan bin assignment (PLAZA 5.0)

Genes assigned to this bin (2):
- LOC8083497 (protein TIC 21, chloroplastic)
- LOC8079428 (protein TIC 21, chloroplastic)

MapMan bin: Solute transport > carrier-mediated transport > plastidial iron permease (PIC1)
Identifier: 24.2.24
Parent bin: Solute transport > carrier-mediated transport
